Organism: Cellulosilyticum lentocellum DSM 5427. Proteins placed by automatic annotation (unreviewed entries).

Other members. Genes: efp (Clole_1734, F2JME0)

Pathway: polypeptide chain elongation (protein biosynthesis) in Cellulosilyticum lentocellum DSM 5427.
